One subsystem of EMBL GEMs Pseudomonas guangdongensis CCTCC 2012022, a genome-scale metabolic model of Pseudomonas guangdongensis CCTCC 2012022: 7 reactions and 7 genes.
The model file names no subsystems; reactions are grouped by the subsystem or pathway that their identifiers have in BiGG, VMH, KEGG or MetaCyc, so a group may be only a fragment of its pathway.

- Flavin adenine dinucleotide reduced + O2 + 4-Hydroxyphenylacetate => Flavin adenine dinucleotide oxidized + H2O + 3-4-Dihydroxyphenylacetate in the cytosol. 4 hydroxyphenylacetate 3 monooxygenase FADH2 (EC 1.14.14.9), encoded by WP_090211790.1.
- O2 + 3-4-Dihydroxyphenylacetate => H+ + 2-Hydroxy-5-carboxymethylmuconate-Semialdehyde in the cytosol. 3 4 dihydroxyphenylacetate 2 3 dioxygenase (EC 1.13.11.15), encoded by WP_090212005.1.
- H2O + Nicotinamide adenine dinucleotide + 2-Hydroxy-5-carboxymethylmuconate-Semialdehyde => 2 H+ + Nicotinamide adenine dinucleotide - reduced + 5-Carboxymethyl-2-hydroxymuconate in the cytosol. 4 carboxy 2 hydroxymuconate 6 semialdehyde dehydrogenase (EC 1.2.1.60), encoded by WP_090212007.1.
- H+ + Nicotinamide adenine dinucleotide - reduced + O2 + 4-Hydroxyphenylacetate => H2O + Nicotinamide adenine dinucleotide + 3-4-Dihydroxyphenylacetate in the cytosol. 4 hydroxyphenylacetate 3 monooxygenase nadh (EC 1.14.14.9), encoded by WP_090211790.1 or WP_090211863.1 or (WP_090211790.1 and WP_090211863.1).
- H+ + 5-Carboxy-2-oxohept-3-enedioate => CO2 + 2-Hydroxyhepta-2-4-dienedioate in the cytosol. 5 carboxy 2 oxohept 3 enedioate decarboxylation, encoded by WP_090212410.1.
- H2O + 2-Hydroxyhepta-2-4-dienedioate => 4-Hydroxy-2-ketopimelate in the cytosol. 2hh24dd hydratase, encoded by WP_090212002.1.
- 4-Hydroxy-2-ketopimelate => Pyruvate + Succinic semialdehyde in the cytosol. 4h2kpi Lyase (EC 4.1.2.52), encoded by WP_090212000.1.

Genes: WP_090212002.1, WP_090212000.1, WP_090211790.1, WP_090212007.1, WP_090212005.1, WP_090211863.1, WP_090212410.1

Subsystem: 4 hydroxyphenylacetate catabolism